Folate Metabolism in Psychromonas arctica DSM 14288
Subsystem of EMBL GEMs Psychromonas arctica DSM 14288, a genome-scale metabolic model of Psychromonas arctica DSM 14288. It holds 8 reactions and 8 genes.
The model file names no subsystems; reactions are grouped by the subsystem or pathway that their identifiers have in BiGG, VMH, KEGG or MetaCyc, so a group may be only a fragment of its pathway.

reaction | equation | compartment | EC | gene rule | PMID
Glycolaldehyde dehydrogenase | Glycolaldehyde + H2O + NAD+ → Glycolate + 2 H+ + NADH | cytosol | 1.2.1.21 | WP_028867016.1 | -
2-amino-4-hydroxy-6-hydroxymethyldihydropteridine diphosphokinase | ATP + 2 Amino 4 hydroxy 6 hydroxymethyl 7 8 dihydropteridine → AMP + H+ + 2 Amino 4 hydroxy 6 hydroxymethyl 7 8 dihydropteridine diphosphate | cytosol | - | WP_028868964.1 | -
Dihydropteroate synthase | 4-Aminobenzoate + 2 Amino 4 hydroxy 6 hydroxymethyl 7 8 dihydropteridine diphosphate → Dihydropteroate + Diphosphate | cytosol | 2.5.1.15 | WP_028867986.1 | -
Methylenetetrahydrofolate dehydrogenase (NADP) | 5,10-Methylenetetrahydrofolate + NADP+ ⇌ 5,10-Methenyltetrahydrofolate + NADPH | cytosol | 1.5.1.5 | WP_028867617.1 | -
Methenyltetrahydrofolate cyclohydrolase | H2O + 5,10-Methenyltetrahydrofolate ⇌ 10-Formyltetrahydrofolate + H+ | cytosol | 3.5.4.9 | WP_028867617.1 | -
Formyltetrahydrofolate deformylase | 10-Formyltetrahydrofolate + H2O → Formate + H+ + 5,6,7,8-Tetrahydrofolate | cytosol | 3.5.1.10 | WP_028869714.1 or WP_028869857.1 | -
Tetrahydrofolate aminomethyltransferase | H2O + 5,10-Methenyltetrahydrofolate → 5-Formyltetrahydrofolate + H+ | cytosol | 2.1.2.10 | WP_028870058.1 | -
Aminomethyltransferase | 5-Formyltetrahydrofolate + H+ → H2O + 5,10-Methenyltetrahydrofolate | cytosol | 2.1.2.10 | WP_028869245.1 | -